Organism: Rattus norvegicus (translated from human by orthology)

Regulation collected from pathway and interaction resources:
1. Crbn (Protein cereblon) inhibits [this gene product] [HINT, SIGNOR; PMID 24292623, 24292625, 30042095, 29496670]
2. Grb2 (Growth factor receptor-bound protein 2) inhibits [this gene product] [HuRI, IntAct, Wang; PMID 25416956, 27107012, 32296183]
3. Ikzf1 inhibits [this gene product] [HPRD, Wang; PMID 9155026]
4. Signalling regulators without a cited paper, each inhibits [this gene product]: A0A8I6AM23, A6H9Q3, A6HL40, A6I4M1, A6I681, A6J6G1, A6J6U1, Dok2, Il2, Il2ra, Il2rb, Il2rg, Jak3, Lck, Shc2 [Wang]
5. Signalling regulators without a cited paper, each activates [this gene product]: Mapk1, Mapk3 [Wang]
6. A0A0G2JSI8 regulates transcription of [this gene product] [HTRIdb; PMID 20610535]
7. A6K4S7 induces transcription of [this gene product] [ExTRI, NTNU.Curated; PMID 17383641]
8. Foxp3 regulates transcription of [this gene product] [HTRIdb; PMID 20554955]
9. Ikzf1 induces transcription of [this gene product] [ARACNe-GTEx, ExTRI, HTRI, HTRIdb, NTNU.Curated, DoRothEA confidence D; PMID 17383641]
10. Runx1 induces transcription of [this gene product] [Pavlidis2021; PMID 20385820]
11. Binding partners, no direction known: A0A0G2JVK3 [HuRI, IntAct; PMID 21516116, 24722188, 25416956, 27107012, 31515488, 32296183]; A0A8I5ZRF4 [HuRI, IntAct; PMID 25416956, 32296183]; [this gene product] [HPRD, HuRI, IntAct; PMID 9155026, 25416956, 32296183]; A6HWW7 [HINT, HPRD, IntAct, Lit-BM-17, SPIKE; PMID 10978333, 33961781, 25416956, 16189514]; A6IF86 [HuRI, IntAct; PMID 21516116, 25416956, 31515488]; A6IJB0 [HINT, HuRI, IntAct; PMID 26871637, 25416956, 31515488, 32296183]; A6IM92 [HuRI, IntAct; PMID 21516116, 25416956, 32296183]; A6IS62 [HuRI, IntAct; PMID 25416956, 32296183]; Ablim3 [HuRI, IntAct; PMID 25416956, 31515488]; Aqp1 [HuRI, InnateDB, IntAct; PMID 25416956, 32296183]; Armc7 [HuRI, IntAct; PMID 25416956, 27107012, 31515488, 32296183]; Atpaf2 [HINT, HuRI, IntAct; PMID 25910212, 21516116, 25416956, 32296183]; Bcl2l1 [HPRD, Lit-BM-17, SPIKE; PMID 11714801, 16189514]; Bcl2l1 [HPRD, Lit-BM-17, SPIKE; PMID 11714801, 16189514]; Efhc1 [HINT, HuRI, IntAct; PMID 25910212, 25416956, 31515488, 32296183]; Exoc8 [HuRI, IntAct; PMID 25416956, 31515488, 32296183]; Exosc5 [HuRI, IntAct; PMID 25416956, 31515488, 32296183]; F7EW79 [HuRI, IntAct; PMID 25416956, 32296183]; Fars2 [HuRI, IntAct; PMID 25416956, 32296183]; Gem [HuRI, IntAct; PMID 25416956, 32296183]; Hras [HPRD, InnateDB, Lit-BM-17; PMID 10369681]; Ikzf4 [HINT, HPRD; PMID 10978333, 33961781]; Kat5 [HuRI, IntAct; PMID 25416956, 32296183]; Magoh [HuRI, IntAct; PMID 21516116, 25416956, 32296183]; Morn3 [HuRI, IntAct; PMID 25416956, 31515488, 32296183]; Nek6 [HuRI, IntAct; PMID 25416956, 29892012, 31515488]; Pfdn5 [HuRI, IntAct; PMID 25416956, 31515488, 32296183]; Polr1c [HuRI, IntAct; PMID 25416956, 27107012, 31515488, 32296183]; Rbbp8 [HPRD, SPIKE; PMID 12015313, 16189514]; Rffl [HINT, HuRI, IntAct; PMID 25910212, 25416956, 31515488, 32296183]
12. Binding partners, no direction known: Spg21 [HuRI, IntAct; PMID 25416956, 32296183]; Tbc1d22b [HuRI, IntAct; PMID 25416956, 29892012, 31515488, 32296183]; Tekt4 [HuRI, IntAct; PMID 21516116, 25416956, 32296183]; Tle5 [HuRI, InnateDB, IntAct; PMID 25416956, 27107012, 32296183]; Tssk3 [HuRI, IntAct; PMID 25416956, 32296183]; Ube2i [HPRD, SPIKE; PMID 16189514, 16713569]

Target: A6HIT0
Identifier: A6HIT0